A KEGG organism pathway
Organism: Phyllopteryx taeniolatus (common seadragon) (Eukaryotes > Animals > Fishes > other Teleostei)
Derived from the reference map by orthology, which does not show that the pathway is active here.

## Genes
* pold1 (133465738): DNA polymerase delta catalytic subunit [K02327; EC 2.7.7.7]
* pold2 (133475590): DNA polymerase delta subunit 2 [K02328]
* ssbp1 (133471974): single-strand DNA-binding protein [K03111]
* pold3 (133489374): DNA polymerase delta subunit 3 [K03504]
* pold4 (133477374): DNA polymerase delta subunit 4 [K03505]
* pcna (133475169): proliferating cell nuclear antigen [K04802]
* 133466750: replication factor A1 [K07466]
* rpa1 (133482677): replication factor A1 [K07466]
* mlh1 (133485349): DNA mismatch repair protein MLH1 [K08734]
* msh2 (133469662): DNA mismatch repair protein MSH2 [K08735]
* msh3 (133475175): DNA mismatch repair protein MSH3 [K08736]
* msh6 (133485635): DNA mismatch repair protein MSH6 [K08737]
* mlh3 (133487440): DNA mismatch repair protein MLH3 [K08739]
* rpa2 (133479936): replication factor A2 [K10739]
* rpa3 (133471055): replication factor A3 [K10740]
* exo1 (133486066): exonuclease 1 [K10746; EC 3.1.-.-]
* lig1 (133489080): DNA ligase 1 isoform X1 [K10747; EC 6.5.1.1, 6.5.1.6, 6.5.1.7]
* rfc1 (133477019): replication factor C subunit 1 [K10754]
* rfc2 (133474108): replication factor C subunit 2/4 [K10755]
* rfc4 (133481294): replication factor C subunit 2/4 [K10755]
* rfc3 (133467339): replication factor C subunit 3/5 [K10756]
* rfc5 (133475682): replication factor C subunit 3/5 [K10756]
* pms2 (133468896): DNA mismatch repair protein PMS2 [K10858]

The pathway described above: Mismatch repair - Phyllopteryx taeniolatus (common seadragon)
KEGG pathway ptao03430
Class: Genetic Information Processing > Replication and repair

DNA mismatch repair (MMR) is a highly conserved biological pathway that plays a key role in maintaining genomic stability. MMR corrects DNA mismatches generated during DNA replication, thereby preventing mutations from becoming permanent in dividing cells. MMR also suppresses homologous recombination and was recently shown to play a role in DNA damage signaling. Defects in MMR are associated with genome-wide instability, predisposition to certain types of cancer including HNPCC, resistance to certain chemotherapeutic agents, and abnormalities in meiosis and sterility in mammalian systems. The Escherichia coli MMR pathway has been extensively studied and is well characterized. In E. coli, the mismatch-activated MutS-MutL-ATP complex licenses MutH to incise the nearest unmethylated GATC sequence. UvrD and an exonuclease generate a gap. This gap is filled by pol III and DNA ligase. The GATC sites are then methylated by Dam. Several human MMR proteins have been identified based on their homology to E. coli MMR proteins. These include human homologs of MutS and MutL. Although E. coli MutS and MutL proteins are homodimers, human MutS and MutL homologs are heterodimers. The role of hemimethylated dGATC sites as a signal for strand discrimination is not conserved from E. coli to human. Human MMR is presumed to be nick-directed in vivo, and is thought to discriminate daughter and template strands using a strand-specific nick.
